Coenzyme metabolism > iron-sulfur cluster assembly machinery > mitochondrial ISC system > assembly phase
Cucumis sativus, MapMan bin assignment (MapMan store resource 536)

Identifier: 7.11.2.1
Parent bin: Coenzyme metabolism > iron-sulfur cluster assembly machinery > mitochondrial ISC system
Child terms with annotated genes: Coenzyme metabolism > iron-sulfur cluster assembly machinery > mitochondrial ISC system > assembly phase > cysteine desulfurase (NFS1) (1); Coenzyme metabolism > iron-sulfur cluster assembly machinery > mitochondrial ISC system > assembly phase > scaffold protein (ISU) (1); Coenzyme metabolism > iron-sulfur cluster assembly machinery > mitochondrial ISC system > assembly phase > frataxin (1); Coenzyme metabolism > iron-sulfur cluster assembly machinery > mitochondrial ISC system > assembly phase > assembly factor (ISD11) (1); Coenzyme metabolism > iron-sulfur cluster assembly machinery > mitochondrial ISC system > assembly phase > adrenodoxin (FDX) (1); Coenzyme metabolism > iron-sulfur cluster assembly machinery > mitochondrial ISC system > assembly phase > adrenodoxin oxidoreductase (FDXR) (1); Coenzyme metabolism > iron-sulfur cluster assembly machinery > mitochondrial ISC system > assembly phase > glutaredoxin maturation factor (GRXS15) (1); Coenzyme metabolism > iron-sulfur cluster assembly machinery > mitochondrial ISC system > assembly phase > redox-dependent regulator (BolA4) (1)

Coenzyme metabolism > iron-sulfur cluster assembly machinery > mitochondrial ISC system > assembly phase > cysteine desulfurase (NFS1) (1):
csav3_6g044470

Coenzyme metabolism > iron-sulfur cluster assembly machinery > mitochondrial ISC system > assembly phase > scaffold protein (ISU) (1):
- csav3_1g008530

Coenzyme metabolism > iron-sulfur cluster assembly machinery > mitochondrial ISC system > assembly phase > frataxin (1):
csav3_6g012280

Coenzyme metabolism > iron-sulfur cluster assembly machinery > mitochondrial ISC system > assembly phase > assembly factor (ISD11) (1):
- csav3_1g005830

Coenzyme metabolism > iron-sulfur cluster assembly machinery > mitochondrial ISC system > assembly phase > adrenodoxin (FDX) (1):
csav3_7g018590

Coenzyme metabolism > iron-sulfur cluster assembly machinery > mitochondrial ISC system > assembly phase > adrenodoxin oxidoreductase (FDXR) (1):
- csav3_3g010630

Coenzyme metabolism > iron-sulfur cluster assembly machinery > mitochondrial ISC system > assembly phase > glutaredoxin maturation factor (GRXS15) (1):
csav3_4g001380

Coenzyme metabolism > iron-sulfur cluster assembly machinery > mitochondrial ISC system > assembly phase > redox-dependent regulator (BolA4) (1):
- csav3_5g005660
